Pyruvate metabolism - Polypterus senegalus (gray bichir)
KEGG pathway psex00620
Organism: Polypterus senegalus (gray bichir) (Eukaryotes > Animals > Fishes > other Actinopterygii)
Derived from the reference map by orthology, which does not show that the pathway is active here.
Class: Metabolism > Carbohydrate metabolism

Pyruvate oxidation, pyruvate => acetyl-CoA (module M00307, complete in this genome)
Step 1: Pyruvate + Thiamin diphosphate => 2-(alpha-Hydroxyethyl)thiamine diphosphate. Pyruvate + Thiamin diphosphate <=> 2-(alpha-Hydroxyethyl)thiamine diphosphate + CO2 (R00014, EC 1.2.4.1). Catalysed by pyruvate dehydrogenase E1 component subunit alpha: 120523868; pyruvate dehydrogenase E1 component subunit beta: pdhb (120541332).
Step 2: 2-(alpha-Hydroxyethyl)thiamine diphosphate + Enzyme N6-(lipoyl)lysine <=> [Dihydrolipoyllysine-residue acetyltransferase] S-acetyldihydrolipoyllysine + Thiamin diphosphate (R03270, EC 1.2.4.1). Catalysed by pyruvate dehydrogenase E1 component subunit alpha: 120523868; pyruvate dehydrogenase E1 component subunit beta: pdhb.
Step 3: [Dihydrolipoyllysine-residue acetyltransferase] S-acetyldihydrolipoyllysine <=> Acetyl-CoA + Enzyme N6-(dihydrolipoyl)lysine. Acetyl-CoA + Enzyme N6-(dihydrolipoyl)lysine <=> CoA + [Dihydrolipoyllysine-residue acetyltransferase] S-acetyldihydrolipoyllysine (R02569, EC 2.3.1.12). Catalysed by pyruvate dehydrogenase E2 component (dihydrolipoyllysine-residue acetyltransferase): dlat (120535806).
Alternative to steps 1-3: Pyruvate => Acetyl-CoA. Pyruvate + CoA + NAD+ <=> Acetyl-CoA + CO2 + NADH + H+ (R00209, EC 1.2.1.104). Catalysed by pyruvate dehydrogenase E1 component subunit alpha: 120523868; pyruvate dehydrogenase E1 component subunit beta: pdhb; dihydrolipoyl dehydrogenase: dldh (120533962); pyruvate dehydrogenase E2 component (dihydrolipoyllysine-residue acetyltransferase): dlat.
Step 4: Enzyme N6-(dihydrolipoyl)lysine <=> Enzyme N6-(lipoyl)lysine. Enzyme N6-(dihydrolipoyl)lysine + NAD+ <=> Enzyme N6-(lipoyl)lysine + NADH + H+ (R07618, EC 1.8.1.4). Catalysed by dihydrolipoyl dehydrogenase: dldh.

Further reactions
(S)-Malate <=> Pyruvate + CO2. (S)-Malate + NADP+ <=> Pyruvate + CO2 + NADPH + H+ (R00216, EC 1.1.1.40). Catalysed by malate dehydrogenase (oxaloacetate-decarboxylating)(NADP+): 120523357, me1 (120525355).
Oxaloacetate <=> (S)-Malate. (S)-Malate + NAD+ <=> Oxaloacetate + NADH + H+ (R00342, EC 1.1.1.37). Catalysed by malate dehydrogenase: mdh1ab (120516728); malate dehydrogenase: mdh2 (120531464).
Phosphoenolpyruvate => Pyruvate. ATP + Pyruvate <=> ADP + Phosphoenolpyruvate (R00200, EC 2.7.1.40). Catalysed by pyruvate kinase: 120537905, pkma (120541080).
Acetyl phosphate => Acetate. Acetyl phosphate + H2O <=> Acetate + Orthophosphate (R00317, EC 3.6.1.7). Catalysed by acylphosphatase: 120539197.
Acetyl-CoA => Acetate. Acetyl-CoA + H2O <=> CoA + Acetate (R00227, EC 3.1.2.1). Catalysed by acetyl-CoA hydrolase: 120532848.
Acetate <=> Acetyl adenylate. ATP + Acetate <=> Diphosphate + Acetyl adenylate (R00316, EC 6.2.1.1). Catalysed by acetyl-CoA synthetase: acss2 (120515217), 120516326, 120518392, acss2l (120530353).
Acetyl adenylate <=> Acetyl-CoA. Acetyl adenylate + CoA <=> AMP + Acetyl-CoA (R00236, EC 6.2.1.1). Catalysed by acetyl-CoA synthetase: acss2, 120516326, 120518392, acss2l.
Acetyl-CoA => Acetoacetyl-CoA. 2 Acetyl-CoA <=> CoA + Acetoacetyl-CoA (R00238, EC 2.3.1.9). Catalysed by acetyl-CoA C-acetyltransferase: acat2 (120516356), acat1 (120523303).
(S)-Malate <=> Pyruvate. (S)-Malate + NAD+ <=> Pyruvate + CO2 + NADH + H+ (R00214, EC 1.1.1.38). Catalysed by malate dehydrogenase (oxaloacetate-decarboxylating): me2 (120527229).
Pyruvate => Oxaloacetate. ATP + Pyruvate + HCO3- <=> ADP + Orthophosphate + Oxaloacetate (R00344, EC 6.4.1.1). Catalysed by pyruvate carboxylase: pcxa (120539210).
Acetyl-CoA => Malonyl-CoA. ATP + Acetyl-CoA + HCO3- <=> ADP + Orthophosphate + Malonyl-CoA (R00742, EC 6.4.1.2). Catalysed by acetyl-CoA carboxylase / biotin carboxylase 2: acacb (120540759); acetyl-CoA carboxylase / biotin carboxylase 1: acaca (120531370).
(R)-Lactate => Pyruvate. (R)-Lactate + 2 Ferricytochrome c <=> Pyruvate + 2 Ferrocytochrome c + 2 H+ (R00197, EC 1.1.2.4). Catalysed by D-lactate dehydrogenase (cytochrome): ldhd (120535770).
Phosphoenolpyruvate => Pyruvate. Nucleoside triphosphate + Pyruvate <=> NDP + Phosphoenolpyruvate (R02320, EC 2.7.1.40). Catalysed by pyruvate kinase: 120537905, pkma.
Oxaloacetate <=> Phosphoenolpyruvate. GTP + Oxaloacetate <=> GDP + Phosphoenolpyruvate + CO2 (R00431, EC 4.1.1.32). Catalysed by phosphoenolpyruvate carboxykinase (GTP): pck1 (120515100), pck2 (120525345).
Oxaloacetate <=> Phosphoenolpyruvate. ITP + Oxaloacetate <=> IDP + Phosphoenolpyruvate + CO2 (R00726, EC 4.1.1.32). Catalysed by phosphoenolpyruvate carboxykinase (GTP): pck1, pck2.
(S)-Malate <=> Fumarate. (S)-Malate <=> Fumarate + H2O (R01082, EC 4.2.1.2). Catalysed by fumarate hydratase, class II: fh (120516391).
(S)-Lactate <=> Pyruvate. (S)-Lactate + NAD+ <=> Pyruvate + NADH + H+ (R00703, EC 1.1.1.27). Catalysed by L-lactate dehydrogenase: ldha (120515398), 120526343, ldhba (120539545).
Ethanol <=> Acetaldehyde. Ethanol + NADP+ <=> Acetaldehyde + NADPH + H+ (R00746, EC 1.1.1.2). Catalysed by alcohol dehydrogenase (NADP+): akr1a1b (120514627), akr1a1a (120532391).
Acetaldehyde <=> Acetate. Acetaldehyde + NAD+ + H2O <=> Acetate + NADH + H+ (R00710, EC 1.2.1.3). Catalysed by aldehyde dehydrogenase (NAD+): 120531570, 120531571, 120540983, aldh16a1 (120541881); aldehyde dehydrogenase family 9 member A1: aldh9a1a.1 (120515228); aldehyde dehydrogenase family 7 member A1: aldh7a1 (120532717).
Ethanol <=> Acetaldehyde. Ethanol + NAD+ <=> Acetaldehyde + NADH + H+ (R00754, EC 1.1.1.1). Catalysed by S-(hydroxymethyl)glutathione dehydrogenase / alcohol dehydrogenase: 120533118, 120533120, 120533121, 120533122.
(R)-S-Lactoylglutathione => (R)-Lactate. (R)-S-Lactoylglutathione + H2O <=> Glutathione + (R)-Lactate (R01736, EC 3.1.2.6). Catalysed by hydroxyacylglutathione hydrolase: 120541956.
(R)-Lactaldehyde <=> Methylglyoxal. (R)-Lactaldehyde + NAD+ <=> Methylglyoxal + NADH + H+ (R02527, EC 1.1.1.79). Catalysed by glyoxylate/hydroxypyruvate reductase: 120532368, 120532369.
(R)-S-Lactoylglutathione <=> Methylglyoxal. (R)-S-Lactoylglutathione <=> Glutathione + Methylglyoxal (R02530, EC 4.4.1.5). Catalysed by lactoylglutathione lyase: glo1 (120525766).

Modules complete in this genome
Pyruvate oxidation, pyruvate => acetyl-CoA (M00307)
